A KEGG organism pathway
Organism: Amycolatopsis japonica (Prokaryotes > Bacteria > Actinomycetota > Amycolatopsis)
Derived from the reference map by orthology, which does not show that the pathway is active here.

## Genes
  AJAP_00910: DNA polymerase III subunit epsilon [K02342; EC 2.7.7.7]
  AJAP_10870: Hypothetical protein [K02342; EC 2.7.7.7]
  dnaE (AJAP_10580): DNA polymerase III subunit alpha [K02337; EC 2.7.7.7]
  AJAP_40090: Hypothetical protein [K02343; EC 2.7.7.7]
  AJAP_39430: Hypothetical protein [K02341; EC 2.7.7.7]
  AJAP_29430: DNA polymerase III, delta subunit [K02340; EC 2.7.7.7]
  dnaN (AJAP_00015): DNA polymerase III subunit beta [K02338; EC 2.7.7.7]
  AJAP_39745: Hypothetical protein [K02338; EC 2.7.7.7]
  dnaB (AJAP_41975): Replicative DNA helicase [K02314; EC 5.6.2.3]
  dnaG (AJAP_28960): DNA primase [K02316; EC 2.7.7.101]
  ssb1 (AJAP_11710): Single-stranded DNA-binding protein [K03111]
  AJAP_29995: Hypothetical protein [K03111]
  ssb2 (AJAP_41940): Single-stranded DNA-binding protein [K03111]
  rnhA (AJAP_23910): Ribonuclease H [K03469; EC 3.1.26.4]
  AJAP_33760: Hypothetical protein [K22316; EC 3.1.26.4, 3.1.3.73]
  rnhB (AJAP_09880): Ribonuclease HII [K03470; EC 3.1.26.4]
  polA (AJAP_13650): DNA polymerase I [K02335; EC 2.7.7.7]
  ligA (AJAP_08160): DNA ligase [K01972; EC 6.5.1.2]
  ligA1 (AJAP_18595): DNA ligase 1 [K01972; EC 6.5.1.2]

This pathway is DNA replication - Amycolatopsis japonica.
KEGG pathway aja03030
Class: Genetic Information Processing > Replication and repair
